Pathway: Notch signaling pathway - Aethina tumida (small hive beetle)
KEGG pathway atd04330
Organism: Aethina tumida (small hive beetle) (Eukaryotes > Animals > Insects > Coleoptera)
Derived from the reference map by orthology, which does not show that the pathway is active here.
Class: Environmental Information Processing > Signal transduction

Interactions and regulation (reference wiring, genes placed by orthology):
  Key: -> activation, -| inhibition, => induced expression, =| repressed expression, --- binding, -+- dissociation, ..> indirect effect, -/- lost interaction, ... state change.
  109598146 [FNG] -> N (inhibition)
  N -> dx
  N is linked to Su(H) via Notch intracellular domain
  Su(H) => 109601727 [HES1]; Hey
  Su(H) --- Bx42
  109608377 [DLL] -> N
  Ser -> N (inhibition)
  Tace -> N
  numb -| N
  the complex of aph-1 + 109609140 [PSEN1] + 109603734 [PSENEN] + 109605576 [NCSTN] -> N
  nej/109603518 [PCAF] -> Su(H)
  dsh -| N
  109602980 [SPEN] -| Su(H)
  the complex of HDAC1 + CtBP -| Su(H)
  109601727 [HES1] -| Su(H)
  the complex of HDAC1 + gro/109599876 [GRO] -| Su(H)
  the complex of HDAC1 + 109600821 [CIR] -| Su(H)
  109604150 [ATXN1] -| Su(H)

Genes:
  dsh (109603270): segment polarity protein dishevelled [K02353]
  N (109595403): Notch 1 [K02599]
  CtBP (109605796): C-terminal-binding protein isoform X1 [K04496; EC 1.1.1.428]
  109599876: protein groucho isoform X1 [K04497]
  gro (109604690): protein groucho isoform X1 [K04497]
  nej (109596465): CREB-binding protein isoform X1 [K04498; EC 2.3.1.48]
  109609140: presenilin 1 [K04505; EC 3.4.23.-]
  109598146: fringe glycosyltransferase isoform X1 [K05948; EC 2.4.1.222]
  109608377: delta [K06051]
  Ser (109594111): protein jagged-1b [K06052]
  Su(H) (109604110): recombining binding protein suppressor of hairless [K06053]
  109601727: hairy and enhancer of split 1 [K06054]
  numb (109603854): numb [K06057]
  dx (109594645): protein deltex [K06058; EC 2.3.2.27]
  Tace (109602707): ADAM 17-like protease isoform X1 [K06059; EC 3.4.24.86]
  109603518: histone acetyltransferase KAT2A [K06062; EC 2.3.1.48]
  Bx42 (109601311): SNW domain-containing protein 1 [K06063]
  109600821: CBF1 interacting corepressor [K06066]
  HDAC1 (109599942): histone deacetylase HDAC1 isoform X1 [K06067; EC 3.5.1.98]
  109603734: presenilin enhancer 2 [K06170]
  109605576: nicastrin [K06171]
  aph-1 (109601322): gamma-secretase subunit APH-1 [K06172]
  Hey (109598091): hairy and enhancer of split related with YRPW motif [K09091]
  109604150: ataxin-1 [K23616]
  109602980: Msx2-interacting protein [K25100]
